# WRKY70 targets

Organism: Arabidopsis thaliana
Source: PlantRegMap

Targets from ChIP-seq or literature (8):
BGL2, CLH1, LURP1, PDF1.2, PNP-A, PR1, PR5, WRKY7

Transcription factor gene: AT3G56400
